Pathway: Propanoate metabolism - Brevibacterium aurantiacum
KEGG pathway blin00640
Organism: Brevibacterium aurantiacum (Prokaryotes > Bacteria > Actinomycetota > Brevibacterium)
Derived from the reference map by orthology, which does not show that the pathway is active here.
Class: Metabolism > Carbohydrate metabolism

Methylcitrate cycle (module M00982, complete in this genome)
Step 1: Oxaloacetate + Propanoyl-CoA <=> 2-Methylcitrate. 2-Methylcitrate + CoA <=> Propanoyl-CoA + Oxaloacetate + H2O (R00931, EC 2.3.3.5). Catalysed by 2-methylcitrate synthase: BLSMQ_1035.
Step 2: 2-Methylcitrate => 2-Methyl-trans-aconitate. Reaction R11263. No gene is listed for this step.
Step 3: 2-Methyl-trans-aconitate <=> (Z)-But-2-ene-1,2,3-tricarboxylate (R11264, EC 5.3.3.-). Catalysed by 2-methylaconitate isomerase: BLSMQ_0793, BLSMQ_1414.
  Alternative to steps 2-3: 2-Methylcitrate => (Z)-But-2-ene-1,2,3-tricarboxylate. 2-Methylcitrate <=> (Z)-But-2-ene-1,2,3-tricarboxylate + H2O (R04424, EC 4.2.1.79). Catalysed by 2-methylcitrate dehydratase: BLSMQ_1033.
Step 4: (Z)-But-2-ene-1,2,3-tricarboxylate <=> (2S,3R)-3-Hydroxybutane-1,2,3-tricarboxylate. (2S,3R)-3-Hydroxybutane-1,2,3-tricarboxylate <=> (Z)-But-2-ene-1,2,3-tricarboxylate + H2O (R04425, EC 4.2.1.99). Catalysed by aconitate hydratase A / 2-methylisocitrate dehydratase: BLSMQ_0714, BLSMQ_2304.
Step 5: (2S,3R)-3-Hydroxybutane-1,2,3-tricarboxylate <=> Succinate. (2S,3R)-3-Hydroxybutane-1,2,3-tricarboxylate <=> Pyruvate + Succinate (R00409, EC 4.1.3.30). Catalysed by isocitrate/methylisocitrate lyase: BLSMQ_0409; methylisocitrate lyase: BLSMQ_1034.
Step 6: Succinate => Fumarate. Quinone + Succinate <=> Hydroquinone + Fumarate (R02164, EC 1.3.5.1). Catalysed by succinate dehydrogenase flavoprotein subunit: BLSMQ_0466, BLSMQ_2851; succinate dehydrogenase iron-sulfur subunit: BLSMQ_2852; succinate dehydrogenase cytochrome b subunit: BLSMQ_2849; succinate dehydrogenase membrane anchor subunit: BLSMQ_2850.
Step 7: Fumarate => (S)-Malate. (S)-Malate <=> Fumarate + H2O (R01082, EC 4.2.1.2). Catalysed by fumarate hydratase, class I: BLSMQ_0277; fumarate hydratase, class II: BLSMQ_1551.
Step 8: (S)-Malate => Oxaloacetate. (S)-Malate + NAD+ <=> Oxaloacetate + NADH + H+ (R00342, EC 1.1.1.37). Catalysed by malate dehydrogenase: BLSMQ_0526, BLSMQ_3097. Alternatively: (S)-Malate + Quinone <=> Oxaloacetate + Hydroquinone (R00361, EC 1.1.5.4). Catalysed by malate dehydrogenase (quinone): BLSMQ_0841.

Further reactions
  Propanoyl-CoA <=> Propenoyl-CoA. Propanoyl-CoA + Oxygen <=> Propenoyl-CoA + Hydrogen peroxide (R12356, EC 1.3.3.6). Catalysed by acyl-CoA oxidase: BLSMQ_2105.
  Propenoyl-CoA <=> 3-Hydroxypropionyl-CoA. 3-Hydroxypropionyl-CoA <=> Propenoyl-CoA + H2O (R03045, EC 4.2.1.17). Catalysed by enoyl-CoA hydratase: BLSMQ_1273; 3-hydroxyacyl-CoA dehydrogenase / enoyl-CoA hydratase / 3-hydroxybutyryl-CoA epimerase: BLSMQ_0970.
  Propanoyl-CoA => (S)-Methylmalonyl-CoA. ATP + Propanoyl-CoA + HCO3- <=> ADP + Orthophosphate + (S)-Methylmalonyl-CoA (R01859, EC 6.4.1.3). Catalysed by acetyl-CoA/propionyl-CoA/long-chain acyl-CoA carboxylase, biotin carboxylase, biotin carboxyl carrier protein: BLSMQ_1540, BLSMQ_2801; propionyl-CoA/long-chain acyl-CoA carboxylase carboxyl transferase subunit: BLSMQ_1478.
  Propanoyl-CoA <=> Propionyladenylate. Propionyladenylate + CoA <=> AMP + Propanoyl-CoA (R00926, EC 6.2.1.1, 6.2.1.17). Catalysed by acetyl-CoA synthetase: BLSMQ_0940, BLSMQ_3832; propionyl-CoA synthetase: BLSMQ_3618.
  Propionyladenylate <=> Propanoate. ATP + Propanoate <=> Diphosphate + Propionyladenylate (R01354, EC 6.2.1.1, 6.2.1.17). Catalysed by acetyl-CoA synthetase: BLSMQ_0940, BLSMQ_3832; propionyl-CoA synthetase: BLSMQ_3618.
  Thiamin diphosphate + 2-Oxobutanoate => 2-(alpha-Hydroxypropyl)thiamine diphosphate. 2-Oxobutanoate + Thiamin diphosphate <=> 2-(alpha-Hydroxypropyl)thiamine diphosphate + CO2 (R10996, EC 1.2.4.4). Catalysed by 2-oxoisovalerate dehydrogenase E1 component subunit alpha: BLSMQ_0104, BLSMQ_3684; 2-oxoisovalerate dehydrogenase E1 component subunit beta: BLSMQ_0103, BLSMQ_3683.
  2-(alpha-Hydroxypropyl)thiamine diphosphate + Enzyme N6-(lipoyl)lysine <=> Enzyme N6-(S-propyldihydrolipoyl)lysine + Thiamin diphosphate (R10997, EC 1.2.4.4). Catalysed by 2-oxoisovalerate dehydrogenase E1 component subunit alpha: BLSMQ_0104, BLSMQ_3684; 2-oxoisovalerate dehydrogenase E1 component subunit beta: BLSMQ_0103, BLSMQ_3683.
  Enzyme N6-(S-propyldihydrolipoyl)lysine => Enzyme N6-(dihydrolipoyl)lysine + Propanoyl-CoA. Propanoyl-CoA + Enzyme N6-(dihydrolipoyl)lysine <=> CoA + Enzyme N6-(S-propyldihydrolipoyl)lysine (R10998, EC 2.3.1.168). Catalysed by 2-oxoisovalerate dehydrogenase E2 component (dihydrolipoyl transacylase): BLSMQ_0102, BLSMQ_3682.
  Enzyme N6-(dihydrolipoyl)lysine => Enzyme N6-(lipoyl)lysine. Enzyme N6-(dihydrolipoyl)lysine + NAD+ <=> Enzyme N6-(lipoyl)lysine + NADH + H+ (R07618, EC 1.8.1.4). Catalysed by dihydrolipoyl dehydrogenase: BLSMQ_1970.
  beta-Alanine <=> 3-Oxopropanoate. beta-Alanine + 2-Oxoglutarate <=> 3-Oxopropanoate + L-Glutamate (R00908, EC 2.6.1.19). Catalysed by 4-aminobutyrate aminotransferase / (S)-3-amino-2-methylpropionate transaminase / 5-aminovalerate transaminase: BLSMQ_3327.
  Acetyl-CoA => Malonyl-CoA. ATP + Acetyl-CoA + HCO3- <=> ADP + Orthophosphate + Malonyl-CoA (R00742, EC 6.4.1.2). Catalysed by acetyl-CoA/propionyl-CoA/long-chain acyl-CoA carboxylase, biotin carboxylase, biotin carboxyl carrier protein: BLSMQ_1540, BLSMQ_2801.
  Succinate <=> Succinyl-CoA. ATP + Succinate + CoA <=> ADP + Orthophosphate + Succinyl-CoA (R00405, EC 6.2.1.5). Catalysed by succinyl-CoA synthetase alpha subunit: BLSMQ_2837; succinyl-CoA synthetase beta subunit: BLSMQ_2838.

Modules complete in this genome
  Methylcitrate cycle (M00982)
